MapMan bin: Protein modification > phosphorylation > TKL protein kinase superfamily > RLCK-IX receptor-like protein kinase families > receptor-like protein kinase (RLCK-IXb)
Species: Beta vulgaris subsp. vulgaris
Database: MapMan bin assignment (MapMan store resource 534)
Identifier: 18.4.1.39.2
Parent bin: Protein modification > phosphorylation > TKL protein kinase superfamily > RLCK-IX receptor-like protein kinase families

Genes assigned to this bin (16):
bv1_004560_yjfk, bv1_004590_mxoz, bv1_004600_szrw, bv1_004610_cxfz, bv2_034350_iyxu, bv2_035350_gdzn, bv2_035920_exzy, bv2_035940_jnuu, bv3_053450_aieg, bv3_055100_fxjn, bv3_068000_epgt, bv7_170320_iepa, bv7_170330_ankc, bv7_173960_oxgw, bv8_199300_reqr, bv9_211010_cmxy
